S-adenosylmethioninamine biosynthesis in Angiostrongylus cantonensis

Class: Amine and polyamine biosynthesis. Proteins placed by automatic annotation (unreviewed entries).

Sub-pathway: S-adenosylmethioninamine from S-adenosyl-L-methionine
Step 1 of 1: adenosylmethionine decarboxylase (EC 4.1.1.50). Genes: A0A0K0DCM3
  S-adenosyl-L-methionine + H(+) = S-adenosyl 3-(methylsulfanyl)propylamine + CO2 [RHEA:15981]
